Nutrient uptake > phosphorus assimilation > phosphate signalling > transcription factor (PHR1)
Aegilops tauschii, MapMan bin assignment (PLAZA 5.0)

Identifier: 25.3.1.1
Parent bin: Nutrient uptake > phosphorus assimilation > phosphate signalling

Genes assigned to this bin (2):
- AET4Gv20458000
- AET3Gv20233600
